MapMan bin: RNA processing > RNA modification > dihydrouridylation
Species: Panicum hallii
Database: MapMan bin assignment (PLAZA 5.0)
Identifier: 16.5.4
Parent bin: RNA processing > RNA modification
Child terms with annotated genes: RNA processing > RNA modification > dihydrouridylation > tRNA dihydrouridine synthase (4)

RNA processing > RNA modification > dihydrouridylation > tRNA dihydrouridine synthase (4):
Pahal.7G016800 Pahal.7G231400 Pahal.7G077400 Pahal.4G016700
